A KEGG organism pathway
Organism: Fretibacter rubidus (Prokaryotes > Bacteria > Alphaproteobacteria > Fretibacter)
The steps and any description are KEGG's general ones. This genome's genes are matched to them by orthology.
Only part of this genome's gene assignments is listed here.

[Reaction sequence 1]
1. Propanoyl-CoA => (S)-Methylmalonyl-CoA. ATP + Propanoyl-CoA + HCO3- <=> ADP + Orthophosphate + (S)-Methylmalonyl-CoA (R01859, EC 6.4.1.3). Catalysed by propionyl-CoA carboxylase beta subunit: AB6B37_06325.
2. (S)-Methylmalonyl-CoA <=> (R)-Methylmalonyl-CoA. (R)-Methylmalonyl-CoA <=> (S)-Methylmalonyl-CoA (R02765, EC 5.1.99.1). Catalysed by methylmalonyl-CoA/ethylmalonyl-CoA epimerase: mce (AB6B37_05945).
3. (R)-Methylmalonyl-CoA <=> Succinyl-CoA (R00833, EC 5.4.99.2). Catalysed by methylmalonyl-CoA mutase: AB6B37_06405.

[Further reactions]
  4-Methyl-2-oxopentanoate + Thiamin diphosphate => 3-Methyl-1-hydroxybutyl-ThPP. 4-Methyl-2-oxopentanoate + Thiamin diphosphate <=> 3-Methyl-1-hydroxybutyl-ThPP + CO2 (R07601, EC 1.2.4.4). Catalysed by 2-oxoisovalerate dehydrogenase E1 component: AB6B37_05055.
  3-Methyl-1-hydroxybutyl-ThPP + Enzyme N6-(lipoyl)lysine <=> [Dihydrolipoyllysine-residue (2-methylpropanoyl)transferase] S-(3-methylbutanoyl)dihydrolipoyllysine + Thiamin diphosphate (R07602, EC 1.2.4.4). Catalysed by 2-oxoisovalerate dehydrogenase E1 component: AB6B37_05055.
  Enzyme N6-(dihydrolipoyl)lysine => Enzyme N6-(lipoyl)lysine. Enzyme N6-(dihydrolipoyl)lysine + NAD+ <=> Enzyme N6-(lipoyl)lysine + NADH + H+ (R07618, EC 1.8.1.4). Catalysed by dihydrolipoyl dehydrogenase: lpdA (AB6B37_00200), lpdA (AB6B37_04825).
  3-Methyl-2-oxobutanoic acid + Thiamin diphosphate => 2-Methyl-1-hydroxypropyl-ThPP. 3-Methyl-2-oxobutanoic acid + Thiamin diphosphate <=> 2-Methyl-1-hydroxypropyl-ThPP + CO2 (R07599, EC 1.2.4.4). Catalysed by 2-oxoisovalerate dehydrogenase E1 component: AB6B37_05055.
  2-Methyl-1-hydroxypropyl-ThPP + Enzyme N6-(lipoyl)lysine <=> [Dihydrolipoyllysine-residue (2-methylpropanoyl)transferase] S-(2-methylpropanoyl)dihydrolipoyllysine + Thiamin diphosphate (R07600, EC 1.2.4.4). Catalysed by 2-oxoisovalerate dehydrogenase E1 component: AB6B37_05055.
  (S)-3-Methyl-2-oxopentanoic acid + Thiamin diphosphate => 2-Methyl-1-hydroxybutyl-ThPP. (S)-3-Methyl-2-oxopentanoic acid + Thiamin diphosphate <=> 2-Methyl-1-hydroxybutyl-ThPP + CO2 (R07603, EC 1.2.4.4). Catalysed by 2-oxoisovalerate dehydrogenase E1 component: AB6B37_05055.
  Enzyme N6-(lipoyl)lysine + 2-Methyl-1-hydroxybutyl-ThPP => [Dihydrolipoyllysine-residue (2-methylpropanoyl)transferase] S-(2-methylbutanoyl)dihydrolipoyllysine + Thiamin diphosphate. 2-Methyl-1-hydroxybutyl-ThPP + Enzyme N6-(lipoyl)lysine <=> [Dihydrolipoyllysine-residue (2-methylpropanoyl)transferase] S-(2-methylbutanoyl)dihydrolipoyllysine + Thiamin diphosphate (R07604, EC 1.2.4.4). Catalysed by 2-oxoisovalerate dehydrogenase E1 component: AB6B37_05055.
  2-Methylbut-2-enoyl-CoA => (2S,3S)-3-Hydroxy-2-methylbutanoyl-CoA. (2S,3S)-3-Hydroxy-2-methylbutanoyl-CoA <=> 2-Methylbut-2-enoyl-CoA + H2O (R04204, EC 4.2.1.17). Catalysed by enoyl-CoA hydratase: AB6B37_15880; 3-hydroxyacyl-CoA dehydrogenase / enoyl-CoA hydratase / 3-hydroxybutyryl-CoA epimerase: AB6B37_14525.
  (2S,3S)-3-Hydroxy-2-methylbutanoyl-CoA <=> 2-Methylacetoacetyl-CoA. (2S,3S)-3-Hydroxy-2-methylbutanoyl-CoA + NAD+ <=> 2-Methylacetoacetyl-CoA + NADH + H+ (R04203, EC 1.1.1.35). Catalysed by 3-hydroxyacyl-CoA dehydrogenase / enoyl-CoA hydratase / 3-hydroxybutyryl-CoA epimerase: AB6B37_14525.
  2-Methylacetoacetyl-CoA => Propanoyl-CoA + Acetyl-CoA. Propanoyl-CoA + Acetyl-CoA <=> CoA + 2-Methylacetoacetyl-CoA (R00927, EC 2.3.1.16). Catalysed by acetyl-CoA acyltransferase: AB6B37_08130.
  Acetyl-CoA <=> Acetoacetyl-CoA. 2 Acetyl-CoA <=> CoA + Acetoacetyl-CoA (R00238, EC 2.3.1.16, 2.3.1.9). Catalysed by acetyl-CoA C-acetyltransferase: AB6B37_00685, AB6B37_14520; acetyl-CoA acyltransferase: AB6B37_08130.
  2-Methylprop-2-enoyl-CoA => (S)-3-Hydroxyisobutyryl-CoA. 2-Methylprop-2-enoyl-CoA + H2O <=> (S)-3-Hydroxyisobutyryl-CoA (R04224, EC 4.2.1.17). Catalysed by enoyl-CoA hydratase: AB6B37_15880; 3-hydroxyacyl-CoA dehydrogenase / enoyl-CoA hydratase / 3-hydroxybutyryl-CoA epimerase: AB6B37_14525.
  (S)-3-Hydroxyisobutyrate <=> (S)-Methylmalonate semialdehyde. (S)-3-Hydroxyisobutyrate + NAD+ <=> (S)-Methylmalonate semialdehyde + NADH + H+ (R05066, EC 1.1.1.31). Catalysed by 3-hydroxyisobutyrate dehydrogenase: mmsB (AB6B37_07465).
  3-Methylcrotonyl-CoA <=> 3-Hydroxyisovaleryl-CoA. 3-Hydroxyisovaleryl-CoA <=> 3-Methylcrotonyl-CoA + H2O (R04137, EC 4.2.1.17). Catalysed by enoyl-CoA hydratase: AB6B37_15880; 3-hydroxyacyl-CoA dehydrogenase / enoyl-CoA hydratase / 3-hydroxybutyryl-CoA epimerase: AB6B37_14525.

The pathway described above: Valine, leucine and isoleucine degradation - Fretibacter rubidus
KEGG pathway frb00280
Class: Metabolism > Amino acid metabolism
